AGORA2 Collinsella aerofaciens ERR2230156: NAD metabolism
Organism: Collinsella aerofaciens ERR2230156
14 reactions and 9 genes.

- L-aspartate + H2O + O2 -> Hydrogen peroxide + Ammonium + Oxaloacetate in the cytosol. L-aspartate oxidase (EC 1.4.3.16), encoded by ERR2230156.contigs.RAST.CDS.715.
- L-aspartate + Fumarate -> H+ + Iminoaspartate + Succinate in the cytosol. L-aspartate oxidase (EC 1.4.3.16), no gene assigned.
- Dihydroxyacetone phosphate + Iminoaspartate -> 2 H2O + phosphate + quinolinate(2-) in the cytosol. quinolinate synthase (EC 4.1.99.-), encoded by ERR2230156.contigs.RAST.CDS.714.
- 2 H+ + 5-Phospho-alpha-D-ribose 1-diphosphate + quinolinate(2-) -> CO2 + Nicotinate D-ribonucleotide + Diphosphate in the cytosol. Nicotinate-Nucleotide Diphosphorylase (Carboxylating) (EC 2.4.2.19), encoded by ERR2230156.contigs.RAST.CDS.716.
- ATP + H+ + Nicotinate D-ribonucleotide -> Deamino-NAD+ + Diphosphate in the cytosol. Nicotinate-Nucleotide Adenylyltransferase (EC 2.7.7.1, 2.7.7.18), encoded by ERR2230156.contigs.RAST.CDS.1663.
- ATP + Deamino-NAD+ + Ammonium -> AMP + H+ + NAD+ + Diphosphate in the cytosol. NAD synthase (nh3) (EC 6.3.1.5, 6.3.5.1), encoded by ERR2230156.contigs.RAST.CDS.473.
- ATP + Deamino-NAD+ + L-glutamine + H2O -> AMP + L-glutamate + H+ + NAD+ + Diphosphate in the cytosol. NAD Synthase (Glutamine-Hydrolysing) (EC 6.3.5.1), encoded by ERR2230156.contigs.RAST.CDS.473.
- 5,6-Dimethylbenzimidazole + Nicotinate D-ribonucleotide -> N1-(5-Phospho-alpha-D-ribosyl)-5,6-dimethylbenzimidazole + H+ + Nicotinate in the cytosol. Nicotinate-nucleotide dimethylbenzimidazole phosphoribosyltransferase (EC 2.4.2.21), encoded by ERR2230156.contigs.RAST.CDS.1964.
- H+ + Nicotinate + 5-Phospho-alpha-D-ribose 1-diphosphate -> Nicotinate D-ribonucleotide + Diphosphate in the cytosol. NAPRTase (EC 2.4.2.11), encoded by ERR2230156.contigs.RAST.CDS.1516.
- H+ + Nicotinate + alpha-D-Ribose 1-phosphate <-> Nicotinate D-ribonucleoside + phosphate in the cytosol. nucleotide phosphatase (EC 2.4.2.1), encoded by ERR2230156.contigs.RAST.CDS.1913.
- L-aspartate + O2 -> Hydrogen peroxide + H+ + Iminoaspartate in the cytosol. L-aspartate oxidase (EC 1.4.3.16), encoded by ERR2230156.contigs.RAST.CDS.715.
- ATP + NAD+ -> ADP + H+ + NADP+ in the cytosol. NAD Kinase (EC 2.7.1.23), encoded by ERR2230156.contigs.RAST.CDS.1940.
- dTTP + NAD+ -> dTDP + H+ + NADP+ in the cytosol. NAD kinase (dTTP) (EC 2.7.1.23), encoded by ERR2230156.contigs.RAST.CDS.1940.
- phosphate + N-Ribosylnicotinamide <-> H+ + Nicotinamide + alpha-D-Ribose 1-phosphate in the cytosol. Purine-Nucleoside Phosphorylase (EC 2.4.2.-, 2.4.2.1), encoded by ERR2230156.contigs.RAST.CDS.1913.

Genes: ERR2230156.contigs.RAST.CDS.715, ERR2230156.contigs.RAST.CDS.1940, ERR2230156.contigs.RAST.CDS.473, ERR2230156.contigs.RAST.CDS.1516, ERR2230156.contigs.RAST.CDS.1663, ERR2230156.contigs.RAST.CDS.1964, ERR2230156.contigs.RAST.CDS.716, ERR2230156.contigs.RAST.CDS.1913, ERR2230156.contigs.RAST.CDS.714